Urea cycle in Paramagnetospirillum caucaseum

Class: Nitrogen metabolism. Proteins placed by automatic annotation (unreviewed entries).

Sub-pathway: L-ornithine and urea from L-arginine
Step 1 of 1: arginase (EC 3.5.3.1). Genes: H261_06374 (M2Z901)
  L-arginine + H2O = urea + L-ornithine [RHEA:20569]
